Pathway: Non-homologous end-joining - Globicephala melas (long-finned pilot whale)
KEGG pathway gmf03450
Organism: Globicephala melas (long-finned pilot whale) (Eukaryotes > Animals > Mammals > Artiodactyla)
Genes are placed on KEGG's reference pathway by orthology. The organism may not use every step.
Class: Genetic Information Processing > Replication and repair

Genes
* DNTT (115857998): DNA nucleotidylexotransferase [K00977; EC 2.7.7.31]
* POLL (115857919): DNA polymerase lambda [K03512; EC 2.7.7.7, 4.2.99.-]
* FEN1 (115840662): flap endonuclease-1 [K04799; EC 3.1.-.-]
* LIG4 (115853369): DNA ligase 4 [K10777; EC 6.5.1.1]
* MRE11 (115867524): double-strand break repair protein MRE11 [K10865]
* RAD50 (115860153): DNA repair protein RAD50 [K10866; EC 3.6.-.-]
* XRCC6 (115852733): ATP-dependent DNA helicase 2 subunit 1 [K10884]
* XRCC5 (115851028): ATP-dependent DNA helicase 2 subunit 2 [K10885]
* XRCC4 (115847336): DNA-repair protein XRCC4 [K10886]
* DCLRE1C (115840023): DNA cross-link repair 1C protein [K10887; EC 3.1.-.-]
* NHEJ1 (115845852): non-homologous end-joining factor 1 [K10980]
